# Peptidoglycan biosynthesis - Fusobacterium watanabei
KEGG pathway fwt00550
Organism: Fusobacterium watanabei (Prokaryotes > Bacteria > Fusobacteriota > Fusobacterium)
Derived from the reference map by orthology, which does not show that the pathway is active here.
Only part of this genome's gene assignments is listed here.
Class: Metabolism > Glycan biosynthesis and metabolism

[Reactions]
- UDP-N-acetyl-alpha-D-glucosamine => UDP-N-acetyl-3-(1-carboxyvinyl)-D-glucosamine. Phosphoenolpyruvate + UDP-N-acetyl-alpha-D-glucosamine <=> UDP-N-acetyl-3-(1-carboxyvinyl)-D-glucosamine + Orthophosphate (R00660, EC 2.5.1.7). Catalysed by UDP-N-acetylglucosamine 1-carboxyvinyltransferase: murA (CCUG74246_03655).
- UDP-N-acetylmuramoyl-L-alanine => UDP-N-acetylmuramoyl-L-alanyl-D-glutamate. ATP + UDP-N-acetylmuramoyl-L-alanine + D-Glutamate <=> ADP + Orthophosphate + UDP-N-acetylmuramoyl-L-alanyl-D-glutamate (R02783, EC 6.3.2.9). Catalysed by UDP-N-acetylmuramoylalanine--D-glutamate ligase: murD (CCUG74246_03910).
- UDP-N-acetylmuramoyl-L-alanyl-gamma-D-glutamyl-L-lysine + D-Alanyl-D-alanine => UDPMurNAc(oyl-L-Ala-D-gamma-Glu-L-Lys-D-Ala-D-Ala). ATP + UDP-N-acetylmuramoyl-L-alanyl-gamma-D-glutamyl-L-lysine + D-Alanyl-D-alanine <=> ADP + Orthophosphate + UDPMurNAc(oyl-L-Ala-D-gamma-Glu-L-Lys-D-Ala-D-Ala) (R04573, EC 6.3.2.10). Catalysed by UDP-N-acetylmuramoyl-tripeptide--D-alanyl-D-alanine ligase: gmhB (CCUG74246_03900).
- MurAc(oyl-L-Ala-D-gamma-Glu-L-Lys-D-Ala-D-Ala)-diphospho-undecaprenol => Undecaprenyl-diphospho-N-acetylmuramoyl-(N-acetylglucosamine)-L-alanyl-gamma-D-glutamyl-L-lysyl-D-alanyl-D-alanine. MurAc(oyl-L-Ala-D-gamma-Glu-L-Lys-D-Ala-D-Ala)-diphospho-undecaprenol + UDP-N-acetyl-alpha-D-glucosamine <=> Undecaprenyl-diphospho-N-acetylmuramoyl-(N-acetylglucosamine)-L-alanyl-gamma-D-glutamyl-L-lysyl-D-alanyl-D-alanine + UDP (R05662, EC 2.4.1.227). Catalysed by UDP-N-acetylglucosamine--N-acetylmuramyl-(pentapeptide) pyrophosphoryl-undecaprenol N-acetylglucosamine transferase: murG (CCUG74246_03915).
- UDP-N-acetylmuramoyl-L-alanyl-D-glutamate => UDP-N-acetylmuramoyl-L-alanyl-gamma-D-glutamyl-meso-2,6-diaminopimelate. ATP + UDP-N-acetylmuramoyl-L-alanyl-D-glutamate + meso-2,6-Diaminoheptanedioate <=> ADP + Orthophosphate + UDP-N-acetylmuramoyl-L-alanyl-gamma-D-glutamyl-meso-2,6-diaminopimelate (R02788, EC 6.3.2.13). Catalysed by UDP-N-acetylmuramoyl-L-alanyl-D-glutamate--2,6-diaminopimelate ligase: murE (CCUG74246_04880).
- UDP-N-acetylmuramoyl-L-alanyl-gamma-D-glutamyl-meso-2,6-diaminopimelate + D-Alanyl-D-alanine => UDP-N-acetylmuramoyl-L-alanyl-D-glutamyl-6-carboxy-L-lysyl-D-alanyl-D-alanine. ATP + UDP-N-acetylmuramoyl-L-alanyl-gamma-D-glutamyl-meso-2,6-diaminopimelate + D-Alanyl-D-alanine <=> ADP + Orthophosphate + UDP-N-acetylmuramoyl-L-alanyl-D-glutamyl-6-carboxy-L-lysyl-D-alanyl-D-alanine (R04617, EC 6.3.2.10). Catalysed by UDP-N-acetylmuramoyl-tripeptide--D-alanyl-D-alanine ligase: gmhB.
- Undecaprenyl-diphospho-N-acetylmuramoyl-L-alanyl-D-glutamyl-meso-2,6-diaminopimeloyl-D-alanyl-D-alanine => Undecaprenyl-diphospho-N-acetylmuramoyl-(N-acetylglucosamine)-L-alanyl-D-glutamyl-meso-2,6-diaminopimeloyl-D-alanyl-D-alanine. Undecaprenyl-diphospho-N-acetylmuramoyl-L-alanyl-D-glutamyl-meso-2,6-diaminopimeloyl-D-alanyl-D-alanine + UDP-N-acetyl-alpha-D-glucosamine <=> Undecaprenyl-diphospho-N-acetylmuramoyl-(N-acetylglucosamine)-L-alanyl-D-glutamyl-meso-2,6-diaminopimeloyl-D-alanyl-D-alanine + UDP (R05032, EC 2.4.1.227). Catalysed by UDP-N-acetylglucosamine--N-acetylmuramyl-(pentapeptide) pyrophosphoryl-undecaprenol N-acetylglucosamine transferase: murG.
- D-Alanine <=> D-Alanyl-D-alanine. ATP + 2 D-Alanine <=> ADP + Orthophosphate + D-Alanyl-D-alanine (R01150, EC 6.3.2.4). Catalysed by D-alanine-D-alanine ligase: ddl (CCUG74246_03930).
- trans,trans-Farnesyl diphosphate => di-trans,poly-cis-Undecaprenyl diphosphate. trans,trans-Farnesyl diphosphate + 8 Isopentenyl diphosphate <=> di-trans,poly-cis-Undecaprenyl diphosphate + 8 Diphosphate (R06447, EC 2.5.1.31). Catalysed by undecaprenyl diphosphate synthase: uppS (CCUG74246_04985).
- di-trans,poly-cis-Undecaprenyl diphosphate => di-trans,poly-cis-Undecaprenyl phosphate. di-trans,poly-cis-Undecaprenyl diphosphate + H2O <=> di-trans,poly-cis-Undecaprenyl phosphate + Orthophosphate (R05627, EC 3.6.1.27). Catalysed by undecaprenyl-diphosphatase: uppP (CCUG74246_01525).

[Other genes on the map]
- rodA (CCUG74246_02570): peptidoglycan glycosyltransferase [K03588; EC 2.4.99.28]
- mrcB (CCUG74246_08175): penicillin-binding protein 1A [K05366; EC 2.4.99.28, 3.4.16.4]
- pbpC (CCUG74246_05930): penicillin-binding protein 1C [K05367; EC 2.4.99.28]
- mrdA (CCUG74246_04330): penicillin-binding protein 2 [K05515; EC 3.4.16.4]
- rodA (CCUG74246_07960): peptidoglycan glycosyltransferase [K05837; EC 2.4.99.28]
